A KEGG organism pathway
Organism: Paraburkholderia kirstenboschensis (Prokaryotes > Bacteria > Betaproteobacteria > Paraburkholderia)
Genes are placed on KEGG's reference pathway by orthology. The organism may not use every step.

Reactions
UDP-glucose => UDP-glucuronate. UDP-glucose + H2O + 2 NAD+ <=> UDP-glucuronate + 2 NADH + 2 H+ (R00286, EC 1.1.1.22). Catalysed by UDPglucose 6-dehydrogenase: RW095_23390, RW095_27900.
L-Gulonate <=> L-Gulono-1,4-lactone. L-Gulono-1,4-lactone + H2O <=> L-Gulonate (R02933, EC 3.1.1.17). Catalysed by gluconolactonase: RW095_17400, RW095_01955, RW095_06470.
L-Galactose => L-Galactono-1,4-lactone. L-Galactose + NAD+ <=> L-Galactono-1,4-lactone + NADH + H+ (R07675, EC 1.1.1.122). Catalysed by D-threo-aldose 1-dehydrogenase: RW095_15505, RW095_17095, RW095_06150, RW095_10295.
D-Glucuronolactone <=> D-Glucarate. D-Glucuronolactone + NAD+ + 2 H2O <=> D-Glucarate + NADH + H+ (R02957, EC 1.2.1.3). Catalysed by aldehyde dehydrogenase (NAD+): RW095_29285, RW095_17775, RW095_22020, RW095_01005, RW095_22635, RW095_28575, RW095_36505, RW095_39870, RW095_12055, RW095_12295.
D-Glucarate <=> 5-Dehydro-4-deoxy-D-glucarate. D-Glucarate <=> 5-Dehydro-4-deoxy-D-glucarate + H2O (R02752, EC 4.2.1.40). Catalysed by glucarate dehydratase: gudD (RW095_13055).
5-Dehydro-4-deoxy-D-glucarate <=> 2,5-Dioxopentanoate. 5-Dehydro-4-deoxy-D-glucarate <=> 2,5-Dioxopentanoate + H2O + CO2 (R02279, EC 4.2.1.41). Catalysed by 5-dehydro-4-deoxyglucarate dehydratase: kdgD (RW095_09320), kdgD (RW095_13050).
2,5-Dioxopentanoate <=> 2-Oxoglutarate. 2,5-Dioxopentanoate + NADP+ + H2O <=> 2-Oxoglutarate + NADPH + H+ (R00264, EC 1.2.1.26, 1.2.1.3). Catalysed by aldehyde dehydrogenase (NAD+): RW095_29285, RW095_17775, RW095_22020, RW095_01005, RW095_22635, RW095_28575, RW095_36505, RW095_39870, RW095_12055, RW095_12295; 2,5-dioxopentanoate dehydrogenase: RW095_16060, RW095_09335.
5-Dehydro-4-deoxy-D-glucarate <=> 2-Hydroxy-3-oxopropanoate + Pyruvate. 5-Dehydro-4-deoxy-D-glucarate <=> Pyruvate + 2-Hydroxy-3-oxopropanoate (R02754, EC 4.1.2.20). Catalysed by 2-dehydro-3-deoxyglucarate aldolase: RW095_35460, garL (RW095_09340).
2-Hydroxy-3-oxopropanoate + Pyruvate <=> 2-Dehydro-3-deoxy-D-glucarate (R03277, EC 4.1.2.20). Catalysed by 2-dehydro-3-deoxyglucarate aldolase: RW095_35460, garL.
D-Glucarate <=> 2-Dehydro-3-deoxy-D-glucarate. D-Glucarate <=> 2-Dehydro-3-deoxy-D-glucarate + H2O (R08056, EC 4.2.1.40). Catalysed by glucarate dehydratase: gudD.
2-Dehydro-3-deoxy-L-arabinonate <=> 2,5-Dioxopentanoate. 2-Dehydro-3-deoxy-L-arabinonate <=> 2,5-Dioxopentanoate + H2O (R02278, EC 4.2.1.43). Catalysed by 2-keto-3-deoxy-L-arabinonate dehydratase: RW095_10970.
D-Galacturonate => D-Galactaro-1,5-lactone. D-Galacturonate + NAD+ <=> D-Galactaro-1,5-lactone + NADH + H+ (R10841, EC 1.1.1.203). Catalysed by uronate dehydrogenase: RW095_06425, RW095_09310, RW095_09365, RW095_12975.
D-Galactaro-1,5-lactone <=> D-Galactaro-1,4-lactone (R10846, EC 5.4.1.4). Catalysed by D-galactarolactone isomerase: RW095_16980.
L-Arabinono-1,4-lactone <=> L-Arabinonate. L-Arabinono-1,4-lactone + H2O <=> L-Arabinonate (R02526, EC 3.1.1.15). Catalysed by L-arabinonolactonase: RW095_32655.
L-Arabinonate <=> 2-Dehydro-3-deoxy-L-arabinonate. L-Arabinonate <=> 2-Dehydro-3-deoxy-L-arabinonate + H2O (R02522, EC 4.2.1.25). Catalysed by L-arabonate dehydrase: RW095_35125.
D-Galactarate <=> 5-Dehydro-4-deoxy-D-glucarate. D-Galactarate <=> 5-Dehydro-4-deoxy-D-glucarate + H2O (R05608, EC 4.2.1.42). Catalysed by galactarate dehydratase: garD (RW095_09315).

Name of this pathway: Ascorbate and aldarate metabolism - Paraburkholderia kirstenboschensis
KEGG pathway pkf00053
Class: Metabolism > Carbohydrate metabolism
